Phytohormone action > signalling peptides > CRP (cysteine-rich-peptide) category
Quercus lobata, MapMan bin assignment (PLAZA 5.0)

Identifier: 11.10.2
Parent bin: Phytohormone action > signalling peptides
Child terms with annotated genes: Phytohormone action > signalling peptides > CRP (cysteine-rich-peptide) category > GASA/GAST-peptide activity (18); Phytohormone action > signalling peptides > CRP (cysteine-rich-peptide) category > STIG1-peptide activity (8); Phytohormone action > signalling peptides > CRP (cysteine-rich-peptide) category > EPF/EPFL-peptide activity (18); Phytohormone action > signalling peptides > CRP (cysteine-rich-peptide) category > RALF/RALFL-peptide activity (79); Phytohormone action > signalling peptides > CRP (cysteine-rich-peptide) category > EC1-peptide activity (9)

Phytohormone action > signalling peptides > CRP (cysteine-rich-peptide) category > GASA/GAST-peptide activity (18):
- QL02p077735
- QL02p011528
- LOC115978358 (gibberellin-regulated protein 6-like)
- LOC115978421 (snakin-2-like)
- LOC115977790 (gibberellin-regulated protein 1-like)
- LOC115968715 (snakin-1)
- LOC115975403 (gibberellin-regulated protein 9-like)
- LOC115978097 (peamaclein)
- LOC115964024 (snakin-2-like)
- LOC115978305 (gibberellin-regulated protein 1-like)
- QL02p002621
- LOC115974891 (gibberellin-regulated protein 1-like)
- QL02p057989
- GASA6 (Gibberellin-regulated family protein)
- LOC115977984 (snakin-2-like)
- LOC115978298 (gibberellin-regulated protein 14-like)
- QL93p0100_0395
- LOC115977973 (gibberellin-regulated protein 1-like)

Phytohormone action > signalling peptides > CRP (cysteine-rich-peptide) category > STIG1-peptide activity (8):
- LOC115955368 (stigma-specific STIG1-like protein 1)
- QL05p072432
- QL08p007021
- QL05p072420
- QL12p029974
- QL05p072457
- QL12p029986
- QL05p072342

Phytohormone action > signalling peptides > CRP (cysteine-rich-peptide) category > EPF/EPFL-peptide activity (18):
- QL05p031418
- QL06p048536
- LOC115972290 (EPIDERMAL PATTERNING FACTOR-like protein 2)
- LOC115954957 (protein EPIDERMAL PATTERNING FACTOR 1-like)
- QL08p038108
- EPF2 (Putative membrane lipoprotein)
- QL05p057303
- LOC115971358 (LRR receptor-like serine/threonine-protein kinase ERL1)
- LOC115993127 (EPIDERMAL PATTERNING FACTOR-like protein 3)
- CHAL (allergen-like protein)
- STOMAGEN (stomagen)
- QL06p001148
- LOC115974775 (Leucine-rich receptor-like protein kinase family protein)
- QL02p088712
- QL02p062187
- LOC115993119 (EPIDERMAL PATTERNING FACTOR-like protein 8)
- QL08p043585
- LOC115950610 (EPIDERMAL PATTERNING FACTOR-like protein 2)

Phytohormone action > signalling peptides > CRP (cysteine-rich-peptide) category > RALF/RALFL-peptide activity (79):
FER, HERK1, HERK2, LLG1, LOC115951303, LOC115952489, LOC115954067, LOC115954896, LOC115957393, LOC115957501, LOC115957813, LOC115957814, LOC115958582, LOC115960324, LOC115963217, LOC115963518, LOC115963939, LOC115966055, LOC115966098, LOC115967280, LOC115967730, LOC115968521, LOC115969394, LOC115969812, LOC115972808,
LOC115972811, LOC115972812, LOC115972814, LOC115972821, LOC115976245, LOC115976267, LOC115976268, LOC115976269, LOC115976271, LOC115976365, LOC115981636, LOC115981678, LOC115983929, LOC115986142, LOC115986148, LOC115986169, LOC115986656, LOC115986657, LOC115987347, LOC115988602, LOC115989324, LOC115990848, LOC115990865, LOC115990876, LOC115990879,
LOC115992555, LOC115993971, LOC115994013, LOC115995213, QL02p049485, QL03p008520, QL03p012700, QL03p020650, QL03p027313, QL03p027462, QL04p094738, QL05p061584, QL05p087243, QL06p026881, QL07p031854, QL08p036835, QL08p038669, QL08p044768, QL09p049422, QL09p049436, QL09p049447, QL09p049452, QL10p003547, QL10p061764, QL11p045258,
QL93p0053_0440, RALFL34, RALFL4, THE1

Phytohormone action > signalling peptides > CRP (cysteine-rich-peptide) category > EC1-peptide activity (9):
QL10p018398 LOC115964457 QL10p018395 QL06p031121 QL01p017816 QL06p031114 LOC115966657 QL10p018379 LOC115950121
